Pathway: Fanconi anemia pathway - Leucoraja erinaceus (little skate)
KEGG pathway leri03460
Organism: Leucoraja erinaceus (little skate) (Eukaryotes > Animals > other Vertebrates > Cartilaginous fishes)
Genes are placed on KEGG's reference pathway by orthology. The organism may not use every step.
Class: Genetic Information Processing > Replication and repair

Interactions and regulation (reference wiring, genes placed by orthology)
The complex of atrip + atr phosphorylates fancm, 129705459 [FANCA], fancg and fanci.
fancm binds faap24 and cenps/cenpx.
faap24 binds telo2.
telo2 activates atr.
The complex of usp1 + 129714246 [WDR48] inhibits fancl.
The complex of fancm + fancg + fancl + faap100 + 129705459 [FANCA] + fancb + ube2t + cenps/cenpx + fancc + faap24 + hes1/hes4 + fance + fancf ubiquitinates fanci and fancd2.
fancd2 activates fan1.
fan1 activates the complex of mlh1 + pms2.
The complex of blm + rmi1 + rmi2 + top3a/top3b binds fancm and rpa1/rpa2/rpa3.
brip1 activates the complex of mlh1 + pms2.

Genes
rev3l (129694967): DNA polymerase zeta catalytic subunit [K02350; EC 2.7.7.7]
top3a (129706775): DNA topoisomerase 3-alpha isoform X1 [K03165; EC 5.6.2.1]
top3b (129709051): DNA topoisomerase 3-beta-1 [K03165; EC 5.6.2.1]
polh (129697500): DNA polymerase eta [K03509; EC 2.7.7.7]
poli (129712879): LOW QUALITY PROTEIN: DNA polymerase iota [K03510; EC 2.7.7.7]
polk (129694537): DNA polymerase kappa [K03511; EC 2.7.7.7]
rev1 (129698207): DNA repair protein REV1 isoform X1 [K03515; EC 2.7.7.-]
rad51 (129700461): DNA repair protein RAD51 homolog 1 isoform X1 [K04482]
hes1 (129703617): hairy-related 6 [K06054]
hes4 (129711717): hairy-related 9 isoform X1 [K06054]
atr (129703311): serine/threonine-protein kinase ATR [K06640; EC 2.7.11.1]
rpa1 (129710563): replication protein A 70 kDa DNA-binding subunit isoform X1 [K07466]
mlh1 (129696090): DNA mismatch repair protein Mlh1 [K08734]
mus81 (129715915): crossover junction endonuclease MUS81 [K08991; EC 3.1.22.-]
fancl (129699793): E3 ubiquitin-protein ligase FANCL isoform X1 [K10606; EC 2.3.2.27]
rpa2 (129709891): replication protein A 32 kDa subunit [K10739]
rpa3 (129713228): replication protein A 14 kDa subunit [K10740]
ercc4 (129707068): LOW QUALITY PROTEIN: DNA repair endonuclease XPF [K10848; EC 3.1.-.-]
pms2 (129706931): mismatch repair endonuclease PMS2 isoform X1 [K10858]
rad51c (129710569): DNA repair protein RAD51 homolog 3 [K10870]
eme1 (129708364): crossover junction endonuclease EME1 [K10882; EC 3.1.22.-]
129707007: probable crossover junction endonuclease EME2 [K10883]
129705459: Fanconi anemia group A protein-like [K10888]
fancb (129702587): Fanconi anemia group B protein [K10889]
fancc (129695720): Fanconi anemia group C protein isoform X1 [K10890]
fancd2 (129704716): Fanconi anemia group D2 protein isoform X1 [K10891]
fance (129708634): Fanconi anemia group E protein isoform X1 [K10892]
fancf (129705566): Fanconi anemia group F protein [K10893]
fancg (129695999): Fanconi anemia group G protein [K10894]
fanci (129712783): Fanconi anemia group I protein isoform X1 [K10895]
fancm (129700143): Fanconi anemia group M protein [K10896]
faap24 (129715078): LOW QUALITY PROTEIN: Fanconi anemia core complex-associated protein 24 [K10898]
blm (129712711): LOW QUALITY PROTEIN: recQ-like DNA helicase BLM [K10901; EC 5.6.2.4]
atrip (129704882): ATR-interacting protein isoform X1 [K10905]
rmi1 (129695734): recQ-mediated genome instability protein 1 [K10990]
faap100 (129708300): Fanconi anemia core complex-associated protein 100 [K10993]
telo2 (129706891): telomere length regulation protein TEL2 homolog isoform X1 [K11137]
cenps (129711743): centromere protein S [K11511]
usp1 (129701108): ubiquitin carboxyl-terminal hydrolase 1 [K11832; EC 3.4.19.12]
ube2t (129708660): ubiquitin-conjugating enzyme E2 T [K13960; EC 2.3.2.23]
cenpx (129708200): centromere protein X [K15360]
129714246: WD repeat-containing protein 48 [K15361]
brip1 (129710585): Fanconi anemia group J protein isoform X1 [K15362; EC 5.6.2.3]
fan1 (129713630): LOW QUALITY PROTEIN: fanconi-associated nuclease 1 [K15363; EC 3.1.21.-, 3.1.4.1]
rmi2 (129707031): recQ-mediated genome instability protein 2 isoform X1 [K15365]
